Organism: Silicimonas algicola. Proteins placed by automatic annotation (unreviewed entries).

Sub-pathway: IMP from hypoxanthine
Step 1 of 1: hypoxanthine phosphoribosyltransferase (EC 2.4.2.8). Genes: C8D95_102575 (A0A316GCJ1)
  IMP + diphosphate = hypoxanthine + 5-phospho-alpha-D-ribose 1-diphosphate [RHEA:17973]
  GMP + diphosphate = guanine + 5-phospho-alpha-D-ribose 1-diphosphate [RHEA:25424]

Pathway: IMP biosynthesis via salvage pathway (purine metabolism) in Silicimonas algicola.
